Ribosome - Candidatus Electrothrix sp. GW3-4
KEGG pathway elgw03010
Organism: Candidatus Electrothrix sp. GW3-4 (Prokaryotes > Bacteria > Thermodesulfobacteriota > Electrothrix)
Projected from a reference pathway through KEGG orthologs, so not all of it need apply to this organism.
Only part of this genome's gene assignments is listed here.
Class: Genetic Information Processing > Translation

## Genes
  rplJ (WGN25_02335): large subunit ribosomal protein L10 [K02864]
  rplK (WGN25_02325): large subunit ribosomal protein L11 [K02867]
  rplM (WGN25_14670): 50S ribosomal protein L13 [K02871]
  rplN (WGN25_02430): large subunit ribosomal protein L14 [K02874]
  rplO (WGN25_02475): large subunit ribosomal protein L15 [K02876]
  rplP (WGN25_02415): large subunit ribosomal protein L16 [K02878]
  rplR (WGN25_02460): large subunit ribosomal protein L18 [K02881]
  rplT (WGN25_04670): large subunit ribosomal protein L20 [K02887]
  rplU (WGN25_11525): large subunit ribosomal protein L21 [K02888]
  rplV (WGN25_02405): large subunit ribosomal protein L22 [K02890]
  rplW (WGN25_02390): large subunit ribosomal protein L23 [K02892]
  rplX (WGN25_02435): large subunit ribosomal protein L24 [K02895]
  rpmA (WGN25_11530): large subunit ribosomal protein L27 [K02899]
  rpmB (WGN25_14020): large subunit ribosomal protein L28 [K02902]
  rpmC (WGN25_02420): large subunit ribosomal protein L29 [K02904]
  rplC (WGN25_02380): large subunit ribosomal protein L3 [K02906]
  rpmD (WGN25_02470): large subunit ribosomal protein L30 [K02907]
  rpmE (WGN25_03490): large subunit ribosomal protein L31 [K02909]
  rpmG (WGN25_02305): large subunit ribosomal protein L33 [K02913]
  rpmH (WGN25_12005): large subunit ribosomal protein L34 [K02914]
  rpmJ (WGN25_02495): large subunit ribosomal protein L36 [K02919]
  rplE (WGN25_02440): large subunit ribosomal protein L5 [K02931]
  rplL (WGN25_02340): large subunit ribosomal protein L7/L12 [K02935]
  rplI (WGN25_14360): large subunit ribosomal protein L9 [K02939]
  WGN25_00245: 30S ribosomal protein S1 [K02945]
  rpsL (WGN25_02355): small subunit ribosomal protein S12 [K02950]
  rpsM (WGN25_02500): small subunit ribosomal protein S13 [K02952]
  rpsP (WGN25_13600): small subunit ribosomal protein S16 [K02959]
  rpsQ (WGN25_02425): small subunit ribosomal protein S17 [K02961]
  rpsR (WGN25_14370): small subunit ribosomal protein S18 [K02963]
  rpsS (WGN25_02400): small subunit ribosomal protein S19 [K02965]
  rpsB (WGN25_02640): small subunit ribosomal protein S2 [K02967]
  rpsU (WGN25_13150): small subunit ribosomal protein S21 [K02970]
  rpsC (WGN25_02410): small subunit ribosomal protein S3 [K02982]
  rpsD (WGN25_02510): small subunit ribosomal protein S4 [K02986]
  rpsE (WGN25_02465): small subunit ribosomal protein S5 [K02988]
  rpsF (WGN25_14375): small subunit ribosomal protein S6 [K02990]
  rpsG (WGN25_02360): small subunit ribosomal protein S7 [K02992]
  rpsH (WGN25_02450): small subunit ribosomal protein S8 [K02994]
  rpsI (WGN25_14665): small subunit ribosomal protein S9 [K02996]
